A KEGG organism pathway
Organism: Paenarthrobacter nicotinovorans (Prokaryotes > Bacteria > Actinomycetota > Paenarthrobacter)
Projected from a reference pathway through KEGG orthologs, so not all of it need apply to this organism.
Only part of this genome's gene assignments is listed here.

Genes:
- JMY29_18420: GNAT family N-acetyltransferase [K13525]
- JMY29_05620: Hsp20 family protein [K13993]

The pathway described above: Protein processing in endoplasmic reticulum - Paenarthrobacter nicotinovorans
KEGG pathway pnv04141
Class: Genetic Information Processing > Folding, sorting and degradation
